Mycobacterium simiae MO323
==========================

Carbohydrate-active enzymes of this genome, by CAZy family (locus or protein name [GenBank protein]).
Taxonomy ID: 1784
Lineage: cellular organisms; Bacteria; Bacillati; Actinomycetota; Actinomycetes; Mycobacteriales; Mycobacteriaceae; Mycobacterium; complex; Mycobacterium simiae
Glycoside Hydrolases (GH) in 28 proteins; GlycosylTransferases (GT) in 50 proteins; Carbohydrate Esterases (CE) in 19 proteins; Carbohydrate-Binding Modules (CBM) in 6 proteins

GH3 (2): VC42_16325 [AMP26206.1]; VC42_16675 [AMP24064.1]
GH5 (1): VC42_13480 [AMP23571.1]
GH6 (1): VC42_14975 [AMP23797.1]
GH13 (5): VC42_06885 [AMP22519.1]; VC42_01435 [AMP21696.1]; VC42_06000 [AMP22373.1]; VC42_26070 [AMP25523.1]; VC42_15790 [AMP26191.1]
GH15 (1): VC42_05610 [AMP22304.1]
GH16 (2): VC42_02090 [AMP21792.1]; VC42_17015 [AMP24121.1]
GH38 (1): VC42_18630 [AMP24374.1]
GH57 (1): VC42_22275 [AMP26382.1]
GH65 (1): VC42_19495 [AMP24518.1]
GH76 (1): VC42_17365 [AMP24170.1]
GH77 (2): VC42_03395 [AMP21982.1]; VC42_00980 [AMP25777.1]
GHnc (6): VC42_11075 [AMP23186.1]; VC42_01565 [AMP21717.1]; VC42_04915 [AMP25902.1]; VC42_08465 [AMP25997.1]; VC42_27410 [AMP25705.1]; VC42_24230 [AMP25246.1]
GT1 (7): VC42_25770 [AMP25485.1]; VC42_25795 [AMP25488.1]; VC42_25790 [AMP25487.1]; VC42_23925 [AMP25195.1]; VC42_25775 (fragment) [AMP26473.1]; VC42_02195 [AMP21810.1]; VC42_24030 [AMP25212.1]
GT2 (11): VC42_25830 [AMP25491.1]; VC42_20210 [AMP24636.1]; VC42_13915 [AMP23639.1]; VC42_20960 [AMP24744.1]; VC42_18260 [AMP24318.1]; VC42_18800 [AMP24403.1]; VC42_12640 [AMP23438.1]; VC42_20945 [AMP24743.1]; VC42_22950 [AMP25043.1]; VC42_13775 [AMP23616.1]; VC42_03055 [AMP21930.1]
GT4 (13): VC42_20965 [AMP24745.1]; VC42_24735 [AMP25319.1]; VC42_02125 [AMP21799.1]; VC42_03900 [AMP25870.1]; VC42_08670 [AMP22798.1]; VC42_21035 [AMP24756.1]; VC42_22270 [AMP24935.1]; VC42_07570 [AMP22629.1]; VC42_11615 [AMP23273.1]; VC42_18360 [AMP24337.1]; VC42_16590 [AMP26217.1]; VC42_08695 [AMP22801.1]; VC42_17985 [AMP24272.1]
GT9 (2): VC42_20940 [AMP26334.1]; VC42_20920 [AMP26332.1]
GT20 (1): VC42_11905 [AMP23318.1]
GT26 (1): VC42_08780 [AMP22817.1]
GT28 (1): VC42_03730 [AMP22036.1]
GT35 (2): VC42_21725 [AMP26359.1]; VC42_06880 [AMP22518.1]
GT39 (1): VC42_08750 [AMP22811.1]
GT51 (2): VC42_14725 [AMP23767.1]; VC42_12865 [AMP23473.1]
GT53 (3): VC42_13845 [AMP23628.1]; VC42_13820 [AMP23624.1]; VC42_13850 [AMP26135.1]
GT81 (1): VC42_07585 [AMP22632.1]
GT83 (2): VC42_26420 [AMP26496.1]; VC42_17020 [AMP24122.1]
GT85 (1): VC42_13815 [AMP23623.1]
GT89 (1): VC42_13900 [AMP23637.1]
GTnc (1): VC42_20970 [AMP26336.1]
CE1 (4): VC42_15805 [AMP23922.1]; VC42_13890 [AMP26136.1]; VC42_13895 [AMP23636.1]; VC42_01575 [AMP21718.1]
CE4 (1): VC42_08210 [AMP22725.1]
CE5 (11): VC42_02105 [AMP21795.1]; VC42_19250 [AMP24479.1]; VC42_04455 [AMP25884.1]; VC42_19870 [AMP24578.1]; VC42_02200 [AMP21811.1]; VC42_06080 [AMP25933.1]; VC42_19245 [AMP26286.1]; VC42_03520 [AMP22004.1]; VC42_02180 [AMP21809.1]; VC42_13270 [AMP26127.1]; VC42_19240 [AMP24478.1]
CE9 (1): VC42_19730 [AMP24554.1]
CE14 (2): VC42_07750 [AMP22656.1]; VC42_08280 [AMP22739.1]
CBM2 (1): VC42_25185 [AMP26464.1]
CBM48+GH13 (4): VC42_06890 [AMP22520.1]; VC42_26075 [AMP25524.1]; VC42_26065 [AMP25522.1]; VC42_20855 [AMP24731.1]
CBM50 (1): VC42_05895 [AMP22357.1]